Alanine, aspartate and glutamate metabolism - Aegilops tauschii (wheat D)
KEGG pathway ats00250
Organism: Aegilops tauschii (wheat D) (Eukaryotes > Plants > Monocots > Grass family)
The steps and any description are KEGG's general ones. This genome's genes are matched to them by orthology.
Class: Metabolism > Amino acid metabolism

## GABA (gamma-Aminobutyrate) shunt (module M00027, complete in this genome)
1. L-Glutamate => 4-Aminobutanoate. L-Glutamate <=> 4-Aminobutanoate + CO2 (R00261, EC 4.1.1.15). Catalysed by glutamate decarboxylase: 109777187, 109740654, 109751606, 109743840, 109763691, 109747718, 109775662, 109733272.
2. 4-Aminobutanoate <=> Succinate semialdehyde. 4-Aminobutanoate + Pyruvate <=> Succinate semialdehyde + L-Alanine (R10178, EC 2.6.1.96). Catalysed by 4-aminobutyrate---pyruvate transaminase: 109754386, 109732675.
3. Succinate semialdehyde => Succinate. Succinate semialdehyde + NAD+ + H2O <=> Succinate + NADH + H+ (R00713, EC 1.2.1.24). Catalysed by succinate-semialdehyde dehydrogenase, mitochondrial: 109735776.

## Further reactions
L-Glutamate <=> Ammonia + 2-Oxoglutarate. L-Glutamate + NAD+ + H2O <=> 2-Oxoglutarate + Ammonia + NADH + H+ (R00243, EC 1.4.1.3). Catalysed by glutamate dehydrogenase (NAD(P)+): 109751836, 109756022, 109764648, 109765664, 109768721, 109766922, 109736154, 109785273.
L-Glutamine + 2-Oxoglutarate => L-Glutamate. 2 L-Glutamate + NAD+ <=> L-Glutamine + 2-Oxoglutarate + NADH + H+ (R00093, EC 1.4.1.14). Catalysed by glutamate synthase (NADH): 109760356.
L-Glutamate <=> Ammonia + 2-Oxoglutarate. L-Glutamate + NADP+ + H2O <=> 2-Oxoglutarate + Ammonia + NADPH + H+ (R00248, EC 1.4.1.3, 1.4.1.4). Catalysed by glutamate dehydrogenase (NAD(P)+): 109751836, 109756022, 109764648, 109765664, 109768721, 109766922, 109736154, 109785273; glutamate dehydrogenase (NADP+): 109739474.
L-Glutamate => L-Glutamine. ATP + L-Glutamate + Ammonia <=> ADP + Orthophosphate + L-Glutamine (R00253, EC 6.3.1.2). Catalysed by glutamine synthetase: 109764334, 109750078, 109755589, 109778407.
L-Glutamine => Ammonia + L-Glutamate. L-Glutamine + H2O <=> L-Glutamate + Ammonia (R00256, EC 6.3.5.5). Catalysed by carbamoyl-phosphate synthase large subunit: 109761892; carbamoyl-phosphate synthase small subunit: 109731414.
L-Glutamine => Carbamoyl phosphate. 2 ATP + L-Glutamine + HCO3- + H2O <=> 2 ADP + Orthophosphate + L-Glutamate + Carbamoyl phosphate (R00575, EC 6.3.5.5). Catalysed by carbamoyl-phosphate synthase large subunit: 109761892; carbamoyl-phosphate synthase small subunit: 109731414.
2-Oxoglutaramate => 2-Oxoglutarate. 2-Oxoglutaramate + H2O <=> 2-Oxoglutarate + Ammonia (R00269, EC 3.5.1.3). Catalysed by omega-amidase: 109768019, 109760624.
L-Glutamine => D-Glucosamine 6-phosphate. L-Glutamine + D-Fructose 6-phosphate <=> L-Glutamate + D-Glucosamine 6-phosphate (R00768, EC 2.6.1.16). Catalysed by glutamine---fructose-6-phosphate transaminase (isomerizing): 109765718.
L-Glutamine => 5-Phosphoribosylamine. 5-Phosphoribosylamine + Diphosphate + L-Glutamate <=> L-Glutamine + 5-Phospho-alpha-D-ribose 1-diphosphate + H2O (R01072, EC 2.4.2.14). Catalysed by amidophosphoribosyltransferase: 109758875, 109748431.
(S)-1-Pyrroline-5-carboxylate <=> L-Glutamate. (S)-1-Pyrroline-5-carboxylate + NAD+ + 2 H2O <=> L-Glutamate + NADH + H+ (R00707, EC 1.2.1.88). Catalysed by 1-pyrroline-5-carboxylate dehydrogenase: 109732737.
(S)-1-Pyrroline-5-carboxylate <=> L-Glutamate. (S)-1-Pyrroline-5-carboxylate + NADP+ + 2 H2O <=> L-Glutamate + NADPH + H+ (R00708, EC 1.2.1.88). Catalysed by 1-pyrroline-5-carboxylate dehydrogenase: 109732737.
L-Alanine <=> Pyruvate. L-Alanine + 2-Oxoglutarate <=> Pyruvate + L-Glutamate (R00258, EC 2.6.1.2). Catalysed by alanine transaminase: 109784962, 109749219, 109733068, 109758758; glutamate--glyoxylate aminotransferase: 109734653.
L-Alanine => Pyruvate. L-Alanine + Glyoxylate <=> Pyruvate + Glycine (R00369, EC 2.6.1.44). Catalysed by alanine-glyoxylate transaminase / (R)-3-amino-2-methylpropionate-pyruvate transaminase: 109784440, 109754438, 109772808; alanine-glyoxylate transaminase / serine-glyoxylate transaminase / serine-pyruvate transaminase: 109747472; glutamate--glyoxylate aminotransferase: 109734653.
2-Oxosuccinamate => Oxaloacetate. 2-Oxosuccinamate + H2O <=> Oxaloacetate + Ammonia (R00348, EC 3.5.1.3). Catalysed by omega-amidase: 109768019, 109760624.
L-Aspartate <=> Oxaloacetate. L-Aspartate + 2-Oxoglutarate <=> Oxaloacetate + L-Glutamate (R00355, EC 2.6.1.1). Catalysed by aspartate aminotransferase, chloroplastic: 109779498; aspartate aminotransferase, cytoplasmic: 109753696; aspartate aminotransferase, mitochondrial: 109732187, 109756119.
L-Aspartate => Oxaloacetate. L-Aspartate + H2O + Oxygen <=> Oxaloacetate + Ammonia + Hydrogen peroxide (R00357, EC 1.4.3.16). Catalysed by L-aspartate oxidase: 109759897.
L-Asparagine => L-Aspartate. L-Asparagine + H2O <=> L-Aspartate + Ammonia (R00485, EC 3.5.1.1). Catalysed by L-asparaginase / beta-aspartyl-peptidase: 109738961, 109784720, 109770951, 109770952, 109785393.
L-Aspartate <=> L-Asparagine. ATP + L-Aspartate + L-Glutamine + H2O <=> AMP + Diphosphate + L-Asparagine + L-Glutamate (R00578, EC 6.3.5.4). Catalysed by asparagine synthase (glutamine-hydrolysing): 109739969, 109778717, 109741801, 109747609, 109766236.
L-Aspartate => N6-(1,2-Dicarboxyethyl)-AMP. GTP + IMP + L-Aspartate <=> GDP + Orthophosphate + N6-(1,2-Dicarboxyethyl)-AMP (R01135, EC 6.3.4.4). Catalysed by adenylosuccinate synthase: 109781220, 109781227, 109764712.
N6-(1,2-Dicarboxyethyl)-AMP => Fumarate. N6-(1,2-Dicarboxyethyl)-AMP <=> Fumarate + AMP (R01083, EC 4.3.2.2). Catalysed by adenylosuccinate lyase: 109778380.
L-Aspartate => N-Carbamoyl-L-aspartate. Carbamoyl phosphate + L-Aspartate <=> Orthophosphate + N-Carbamoyl-L-aspartate (R01397, EC 2.1.3.2). Catalysed by aspartate carbamoyltransferase catalytic subunit: 109775616.
L-Aspartate => N-(L-Arginino)succinate. ATP + L-Citrulline + L-Aspartate <=> AMP + Diphosphate + N-(L-Arginino)succinate (R01954, EC 6.3.4.5). Catalysed by argininosuccinate synthase: 109734999.
N-(L-Arginino)succinate => Fumarate. N-(L-Arginino)succinate <=> Fumarate + L-Arginine (R01086, EC 4.3.2.1). Catalysed by argininosuccinate lyase: 109737703, 109733984.

## Compounds on the reference map, across all species
Ammonia; Pyruvate; L-Glutamate; 2-Oxoglutarate; Oxaloacetate; L-Alanine; Succinate; L-Aspartate; L-Glutamine; Fumarate; L-Asparagine; Citrate; Carbamoyl phosphate; Succinate semialdehyde; 4-Aminobutanoate; D-Glucosamine 6-phosphate; D-Aspartate; N-Carbamoyl-L-aspartate; 2-Oxoglutaramate; N-Acetyl-L-aspartate; 2-Oxosuccinamate; 5-Phosphoribosylamine; N-(L-Arginino)succinate; N6-(1,2-Dicarboxyethyl)-AMP; (S)-1-Pyrroline-5-carboxylate; N-Acetylaspartylglutamate; beta-Citryl-L-glutamate; N-Acetylaspartylglutamylglutamate

## Modules complete in this genome
GABA (gamma-Aminobutyrate) shunt (M00027)

## Related pathways
Glycolysis / Gluconeogenesis; Citrate cycle (TCA cycle); Arginine biosynthesis; Purine metabolism; Pyrimidine metabolism; Glycine, serine and threonine metabolism; Monobactam biosynthesis; Lysine biosynthesis; Arginine and proline metabolism; Histidine metabolism; beta-Alanine metabolism; Cyanoamino acid metabolism; D-Amino acid metabolism; Glutathione metabolism; Amino sugar and nucleotide sugar metabolism; Pyruvate metabolism; Glyoxylate and dicarboxylate metabolism; Butanoate metabolism; C5-Branched dibasic acid metabolism; Nicotinate and nicotinamide metabolism; Pantothenate and CoA biosynthesis; Porphyrin metabolism; Nitrogen metabolism
